# Non-homologous end-joining - Kitasatospora purpeofusca
KEGG pathway kpur03450
Organism: Kitasatospora purpeofusca (Prokaryotes > Bacteria > Actinomycetota > Kitasatospora)
Derived from the reference map by orthology, which does not show that the pathway is active here.
Only part of this genome's gene assignments is listed here.
Class: Genetic Information Processing > Replication and repair

[Genes]
ligD (ACFCLZ_04610): bifunctional non-homologous end joining protein LigD [K01971; EC 6.5.1.1]
ligD (ACFCLZ_34385): bifunctional non-homologous end joining protein LigD [K01971; EC 6.5.1.1]
